Organism: Basilea psittacipulmonis DSM 24701, genome GCF_000743945.1 (Betaproteobacteria); 1 of 37 orthologous groups of one pathway present.

- MltE, Lytic murein transglycosylase or regulatory protein (may contain LysM/invasin domain), includes type III secretion system proteins IagB/IpgF/YsaH (COG0741): IX83_RS01720 (WP_051919043.1, 270 aa), IX83_RS06815 (WP_038500658.1, 716 aa)
Not found in this genome: FlgN (COG3418), LcrH (COG6021), LcrQ (COG6030), SctA (COG6009), SctB (COG6010), SctD (COG6011), SctE (COG5613), SctF (COG6012), SctG (COG3126), SctI (COG6013), SctJ (COG4669), SctK (COG6014), SctL (COG1317), SctN (COG1157), SctO (COG6015), SctP (COG6016), SctQ (COG1886), SctR (COG4790), SctS (COG4794), SctT (COG4791), SctU (COG4792), SctV (COG4789), SctW (COG6017), SycN (COG6023), TyeA (COG6024), YlqH (COG2257), YopE (COG6025), YopH (COG5599), YopM (COG4886), YopP (COG6026), YopR (COG6028), YopT (COG6029), YscB (COG6020), YscE (COG6019), YscG (COG6018), YscX (COG6022)

Pathway or system: Type III secretion system.
